EMBL GEMs Bacillus vireti DSM 15602: Butanoate metabolism
Organism: Bacillus vireti DSM 15602
4 reactions and 5 genes.
The model file names no subsystems; reactions are grouped by the subsystem or pathway that their identifiers have in BiGG, VMH, KEGG or MetaCyc, so a group may be only a fragment of its pathway.

1. 4-hydroxybutanoyl-CoA dehydratase
   4-Hydroxybutanoyl-CoA => H2O + Vinylacetyl-CoA  (cytosol)
   Genes: WP_024028137.1

2. Butyrate kinase, EC 2.7.2.7
   ATP + Butyrate (n-C4:0) => ADP + Butanoyl phosphate  (cytosol)
   Genes: WP_024030460.1

3. Phosphate butyryltransferase, EC 2.3.1.19
   Butanoyl-CoA + Phosphate <=> Coenzyme A + Butanoyl phosphate  (cytosol)
   Genes: WP_024027441.1 or WP_024030462.1

4. HCO3 equilibration reaction, EC 4.2.1.1
   CO2 + H2O <=> H+ + Bicarbonate  (cytosol)
   Genes: WP_024030134.1 (can also be spontaneous)

Genes: WP_024028137.1, WP_024030460.1, WP_024030134.1, WP_024027441.1, WP_024030462.1